Organism: Canis familiaris

Inferred computationally, by protein orthology, from the curated human pathway; names of forms and residue numbers follow that pathway's proteins.

Steps in order:

Step 1: activated human TAK1 phosphorylates MKK3/MKK6
Reaction: MKK3, MKK6 + 2 ATP -> p-S218,T222-MAP2K3, p-S207,T211-MAP2K6 + 2 ADP
Compartment: cytosol
Enzyme or catalyst: Activated TAK complexes, protein serine/threonine kinase activity (active unit: phospho-MAP3K7 {O-phospho-L-threonine at 184, O-phospho-L-threonine at 187}) (EC 2.7.11.-)
Where:
  MKK3, MKK6 = any of MAP2K3, MAP2K6
  p-S218,T222-MAP2K3, p-S207,T211-MAP2K6 = any of phospho-MAP2K3, phospho-MAP2K6
  phospho-MAP2K3: with O-phospho-L-serine at 218, O-phospho-L-threonine at 222
  phospho-MAP2K6: with O-phospho-L-serine at 207, O-phospho-L-threonine at 211
  Activated TAK complexes = any of hp-IRAK1:K63polyUboligo-TRAF6:Activated TAK1 complex, PAMP:NOD oligomer:K63-polyUb-RIP2:NEMO:activated TAK1 complex, K63pUb-TRAF6:TAB1:TAB2,TAB3:free pUb:p-T-TAK1, p-IRAK2:K63-linked pUb oligo-TRAF6:free K63-linked pUb:p-TAK1complex
  hp-IRAK1:K63polyUboligo-TRAF6:Activated TAK1 complex = complex of TAK1 complex, hp-IRAK1:3xK63-polyUb-TRAF6:3xUBE2N:UBE2V1
  TAK1 complex = complex of TAB1, MAP3K7, TAB2,TAB3
  TAB2,TAB3 = any of TAB2, TAB3
  hp-IRAK1:3xK63-polyUb-TRAF6:3xUBE2N:UBE2V1 = complex of 3 UBE2N:UBE2V1, hp-IRAK1:K63polyUb-TRAF6, 2 K63polyUb-TRAF6
  UBE2N:UBE2V1 = complex of Homologues of UBE2N, UBE2V1
  Homologues of UBE2N = any of UBE2N (LOC119877539), A0A8I3PGB2
  hp-IRAK1:K63polyUb-TRAF6 = complex of phospho-IRAK1 {O-phospho-L-threonine at 387, O-phospho-L-serine at 376, O-phospho-L-threonine at 209, 2 x O-phospho-L-serine, O-phospho-L-threonine}, K63polyUb-TRAF6
  K63polyUb-TRAF6: with ubiquitinylated lysine at 124
  PAMP:NOD oligomer:K63-polyUb-RIP2:NEMO:activated TAK1 complex = complex of TAK1 complex, PAMP:NOD oligomer:K63-polyUb-RIP2:NEMO
  PAMP:NOD oligomer:K63-polyUb-RIP2:NEMO = complex of IKBKG, PAMP:NOD oligomer:K63-Ub-RIP2
  PAMP:NOD oligomer:K63-Ub-RIP2 = complex of PAMP:NOD oligomer, 6 Ub-209-RIPK2
  PAMP:NOD oligomer = any of NOD1:iE-DAP oligomer, MDP:NOD2 oligomer
  NOD1:iE-DAP oligomer = complex of 6 NOD1:iE-DAP
  NOD1:iE-DAP = complex of iE-DAP, NOD1
  iE-DAP = gamma-D-glutamyl-meso-diaminopimelic acid
  MDP:NOD2 oligomer = complex of 6 MDP:NOD2
  MDP:NOD2 = complex of NOD2, MDP
  MDP = muramyl dipeptide
  Ub-209-RIPK2: with ubiquitinylated lysine at 209
  K63pUb-TRAF6:TAB1:TAB2,TAB3:free pUb:p-T-TAK1 = complex of 2 TAB1, 2 K63polyUb, 2 phospho-MAP3K7 {O-phospho-L-threonine at 184, O-phospho-L-threonine at 187}, 2 TAB2,TAB3, K63polyUb-TRAF6
  p-IRAK2:K63-linked pUb oligo-TRAF6:free K63-linked pUb:p-TAK1complex = complex of 3 K63polyUb, 3 phospho-MAP3K7 {O-phospho-L-threonine at 184, O-phospho-L-threonine at 187}, p-IRAK2:K63-linked pUb oligo-TRAF6
  p-IRAK2:K63-linked pUb oligo-TRAF6 = complex of p-IRAK2, 3 K63polyUb-TRAF6
  p-IRAK2: with phosphorylated residue
Evidence (PubMed): 16186825, 8533096, 15837794, 8622669
Follows, from another pathway: Auto phosphorylation of TAK1 bound to p-IRAK2:pUb oligo-TRAF6: free K63 pUb:TAB1:TAB2/TAB3; Activation of TAK1 complex bound to activated TLR4 complex
Followed by: step 2

Step 2: Phosphorylated MKK3/MKK6 migrates to nucleus
Reaction: p-S218,T222-MAP2K3, p-S207,T211-MAP2K6 [cytosol] -> p-S189,T193-MAP2K3, p-S207,T211-MAP2K6 [nucleoplasm]
Where:
  p-S189,T193-MAP2K3, p-S207,T211-MAP2K6 = any of phospho-MAP2K3, phospho-MAP2K6
Evidence (PubMed): 9768359, 7535770
Follows, from another pathway: MAP3K5 phosphorylates MKK3 and MKK6
Leads on, in another pathway, to: MAP2K6 phosphorylates PIP4K2B

Participating genes (16): A0A8I3PGB2, IKBKG, IRAK1, IRAK2, LOC119877539, MAP2K3, MAP2K6, MAP3K7, NOD1, NOD2, RIPK2, TAB1, TAB2, TAB3, TRAF6, UBE2V1

Name of the pathway: activated TAK1 mediates p38 MAPK activation
Reactome R-CFA-450302; GO: p38MAPK cascade (GO:0038066)

Part of: MAP kinase activation

Evidence (PubMed): 10878576, 26988982, 8533096, 15837794, 8622669